A KEGG organism pathway
Organism: Leptospira biflexa serovar Patoc Patoc 1 (Paris) (Prokaryotes > Bacteria > Spirochaetota > Leptospira)
Projected from a reference pathway through KEGG orthologs, so not all of it need apply to this organism.

[Reactions]
* 3-Hydroxy-3-(4-methylpent-3-en-1-yl)glutaryl-CoA => 7-Methyl-3-oxo-6-octenoyl-CoA. 3-Hydroxy-3-(4-methylpent-3-en-1-yl)glutaryl-CoA <=> 7-Methyl-3-oxo-6-octenoyl-CoA + Acetate (R08090, EC 4.1.3.4). Catalysed by hydroxymethylglutaryl-CoA lyase: mvaB (LEPBI_I1932).
* 7-Methyl-3-oxo-6-octenoyl-CoA => 5-Methylhex-4-enoyl-CoA. 7-Methyl-3-oxo-6-octenoyl-CoA + CoA <=> 5-Methylhex-4-enoyl-CoA + Acetyl-CoA (R08091, EC 2.3.1.16). Catalysed by acetyl-CoA acyltransferase: LEPBI_I0511.
* 5-Methyl-3-oxo-4-hexenoyl-CoA => 3-Methylcrotonyl-CoA. 5-Methyl-3-oxo-4-hexenoyl-CoA + CoA <=> 3-Methylcrotonyl-CoA + Acetyl-CoA (R08095, EC 2.3.1.16). Catalysed by acetyl-CoA acyltransferase: LEPBI_I0511.

Name of this pathway: Pinene, camphor and geraniol degradation - Leptospira biflexa serovar Patoc Patoc 1 (Paris)
KEGG pathway lbi00907
Class: Metabolism > Metabolism of terpenoids and polyketides
